RNA biosynthesis > transcriptional regulation > bZIP  transcription factor superfamily > TGA transcription factor activity
Physcomitrium patens, MapMan bin assignment (MapMan store resource 542)

Identifier: 15.5.4.4
Parent bin: RNA biosynthesis > transcriptional regulation > bZIP  transcription factor superfamily
Child terms with annotated genes: RNA biosynthesis > transcriptional regulation > bZIP  transcription factor superfamily > TGA transcription factor activity > transcription factor (TGA) (4); RNA biosynthesis > transcriptional regulation > bZIP  transcription factor superfamily > TGA transcription factor activity > transcriptional co-activator (BOP) (3)

RNA biosynthesis > transcriptional regulation > bZIP  transcription factor superfamily > TGA transcription factor activity > transcription factor (TGA) (4):
pp3c14_4880v3.1, pp3c15_11920v3.1, pp3c1_21760v3.1, pp3c2_16080v3.1

RNA biosynthesis > transcriptional regulation > bZIP  transcription factor superfamily > TGA transcription factor activity > transcriptional co-activator (BOP) (3):
pp3c17_8330v3.1, pp3c14_11190v3.1, pp3c1_35410v3.1
